Organism: Punica granatum
Source: MapMan bin assignment (PLAZA 5.0)

Genes assigned to this bin (13):
PGR083G0122, PGR042G2908, PGR119G2109, PGR142G3349, PGR031G2886, PGR044G0989, PGR083G2722, PGR044G2093, PGR119G2308, PGR031G0513, PGR044G2289, PGR142G2245, PGR083G0833

MapMan bin: Protein homeostasis > ubiquitin-proteasome system > ubiquitin-fold protein conjugation > ubiquitin conjugation (ubiquitylation) > ubiquitin-ligase E3 activities > RING-domain E3 ligase activities > RING-H2-class ligase activities > CTL-subclass ligase
Identifier: 19.2.2.1.4.3.3.3
Parent bin: Protein homeostasis > ubiquitin-proteasome system > ubiquitin-fold protein conjugation > ubiquitin conjugation (ubiquitylation) > ubiquitin-ligase E3 activities > RING-domain E3 ligase activities > RING-H2-class ligase activities
